Arginine and proline metabolism - Aureispira anguillae
KEGG pathway aup00330
Organism: Aureispira anguillae (Prokaryotes > Bacteria > Bacteroidota > Aureispira)
Projected from a reference pathway through KEGG orthologs, so not all of it need apply to this organism.
Only part of this genome's gene assignments is listed here.
Class: Metabolism > Amino acid metabolism

Proline metabolism (module M00972, complete in this genome):
1) L-Ornithine <=> L-Glutamate 5-semialdehyde. L-Ornithine + 2-Oxoglutarate <=> L-Glutamate 5-semialdehyde + L-Glutamate (R00667, EC 2.6.1.13). Catalysed by ornithine--oxo-acid transaminase: AsAng_0005010.
2) L-Glutamate 5-semialdehyde <=> (S)-1-Pyrroline-5-carboxylate. L-Glutamate 5-semialdehyde <=> (S)-1-Pyrroline-5-carboxylate + H2O (R03314). Non-enzymatic.
3) (S)-1-Pyrroline-5-carboxylate <=> L-Proline. L-Proline + NAD+ <=> (S)-1-Pyrroline-5-carboxylate + NADH + H+ (R01248, EC 1.5.1.2). Catalysed by pyrroline-5-carboxylate reductase: AsAng_0061440. Alternatively: L-Proline + NADP+ <=> (S)-1-Pyrroline-5-carboxylate + NADPH + H+ (R01251, EC 1.5.1.2). Catalysed by pyrroline-5-carboxylate reductase: AsAng_0061440.
4) L-Proline => (S)-1-Pyrroline-5-carboxylate. L-Proline + Quinone <=> (S)-1-Pyrroline-5-carboxylate + Hydroquinone (R01253, EC 1.5.5.2). Catalysed by proline dehydrogenase: AsAng_0048910.

Polyamine biosynthesis, arginine => agmatine => putrescine => spermidine (module M00133, partly present):
1) L-Arginine => Agmatine. L-Arginine <=> Agmatine + CO2 (R00566, EC 4.1.1.19). Catalysed by arginine decarboxylase: AsAng_0034150.
2) Agmatine => Putrescine. Agmatine + H2O <=> Putrescine + Urea (R01157, EC 3.5.3.11). Catalysed by agmatinase: AsAng_0006350.
3) New starting compound: S-Adenosyl-L-methionine => S-Adenosylmethioninamine. Reaction R00178.
4) S-Adenosylmethioninamine + Putrescine => Spermidine. Reaction R01920.

Further reactions:
- N4-Acetylaminobutanal => 4-Acetamidobutanoate. N4-Acetylaminobutanal + NAD+ + H2O <=> 4-Acetamidobutanoate + NADH + H+ (R05050, EC 1.2.1.3). Catalysed by aldehyde dehydrogenase (NAD+): AsAng_0007790, AsAng_0024260.
- L-Glutamate 5-semialdehyde => L-Glutamate. L-Glutamate 5-semialdehyde + NADP+ + H2O <=> L-Glutamate + NADPH + H+ (R13148, EC 1.2.1.88). Catalysed by 1-pyrroline-5-carboxylate dehydrogenase: AsAng_0004030.
- 4-Guanidinobutanamide => 4-Guanidinobutanoate. 4-Guanidinobutanamide + H2O <=> 4-Guanidinobutanoate + Ammonia (R03180, EC 3.5.1.4). Catalysed by amidase: AsAng_0059790.
- 4-Aminobutyraldehyde => 4-Aminobutanoate. 4-Aminobutyraldehyde + NADP+ + H2O <=> 4-Aminobutanoate + NADPH + H+ (R01986, EC 1.2.1.3). Catalysed by aldehyde dehydrogenase (NAD+): AsAng_0007790, AsAng_0024260.
- 4-Aminobutyraldehyde => 4-Aminobutanoate. 4-Aminobutyraldehyde + NAD+ + H2O <=> 4-Aminobutanoate + NADH + H+ (R02549, EC 1.2.1.3). Catalysed by aldehyde dehydrogenase (NAD+): AsAng_0007790, AsAng_0024260.
- Creatinine => N-Methylhydantoin. Creatinine + H2O <=> N-Methylhydantoin + Ammonia (R02922, EC 3.5.4.21). Catalysed by cytosine/creatinine deaminase: AsAng_0011300.
- L-Glutamate 5-semialdehyde => L-Glutamate. L-Glutamate 5-semialdehyde + NAD+ + H2O <=> L-Glutamate + NADH + H+ (R00245, EC 1.2.1.88). Catalysed by 1-pyrroline-5-carboxylate dehydrogenase: AsAng_0004030.
- (S)-1-Pyrroline-5-carboxylate => L-Glutamate. (S)-1-Pyrroline-5-carboxylate + NAD+ + 2 H2O <=> L-Glutamate + NADH + H+ (R00707, EC 1.2.1.88). Catalysed by 1-pyrroline-5-carboxylate dehydrogenase: AsAng_0004030.
- L-1-Pyrroline-3-hydroxy-5-carboxylate => Hydroxyproline. Hydroxyproline + NAD+ <=> L-1-Pyrroline-3-hydroxy-5-carboxylate + NADH + H+ (R03291, EC 1.5.1.2). Catalysed by pyrroline-5-carboxylate reductase: AsAng_0061440.
- L-1-Pyrroline-3-hydroxy-5-carboxylate => Hydroxyproline. Hydroxyproline + NADP+ <=> L-1-Pyrroline-3-hydroxy-5-carboxylate + NADPH + H+ (R03293, EC 1.5.1.2). Catalysed by pyrroline-5-carboxylate reductase: AsAng_0061440.
- L-4-Hydroxyglutamate semialdehyde => L-erythro-4-Hydroxyglutamate. L-erythro-4-Hydroxyglutamate + NADH + H+ <=> L-4-Hydroxyglutamate semialdehyde + NAD+ + H2O (R05051, EC 1.2.1.88). Catalysed by 1-pyrroline-5-carboxylate dehydrogenase: AsAng_0004030.
- L-erythro-4-Hydroxyglutamate => (4R)-4-Hydroxy-2-oxoglutarate. L-erythro-4-Hydroxyglutamate + 2-Oxoglutarate <=> (4R)-4-Hydroxy-2-oxoglutarate + L-Glutamate (R05052, EC 2.6.1.1). Catalysed by aspartate aminotransferase: AsAng_0004790, AsAng_0007180.
- L-1-Pyrroline-3-hydroxy-5-carboxylate => L-erythro-4-Hydroxyglutamate. L-1-Pyrroline-3-hydroxy-5-carboxylate + NAD+ + 2 H2O <=> L-erythro-4-Hydroxyglutamate + NADH + H+ (R04444, EC 1.2.1.88). Catalysed by 1-pyrroline-5-carboxylate dehydrogenase: AsAng_0004030.
- L-1-Pyrroline-3-hydroxy-5-carboxylate => L-erythro-4-Hydroxyglutamate. L-1-Pyrroline-3-hydroxy-5-carboxylate + NADP+ + 2 H2O <=> L-erythro-4-Hydroxyglutamate + NADPH + H+ (R04445, EC 1.2.1.88). Catalysed by 1-pyrroline-5-carboxylate dehydrogenase: AsAng_0004030.

Modules complete in this genome:
- Proline degradation, proline => glutamate (M00970)
- Proline metabolism (M00972)
